Organism: Flavobacterium cucumis. Proteins placed by automatic annotation (unreviewed entries).

Sub-pathway: D-alanine from L-alanine
Step 1 of 1: alanine racemase (EC 5.1.1.1). Genes: SAMN05443547_1008 (A0A1M7ZV51)
  L-alanine = D-alanine [RHEA:20249]

Pathway: D-alanine biosynthesis (amino-acid biosynthesis) in Flavobacterium cucumis.
